EMBL GEMs Porphyrobacter cryptus DSM 12079: Tyrosine, Tryptophan, and Phenylalanine Metabolism
Organism: Porphyrobacter cryptus DSM 12079
19 reactions and 20 genes.
The model file names no subsystems; reactions are grouped by the subsystem or pathway that their identifiers have in BiGG, VMH, KEGG or MetaCyc, so a group may be only a fragment of its pathway.

1. 3-deoxy-D-arabino-heptulosonate 7-phosphate synthetase, EC 2.5.1.54
   D-Erythrose 4-phosphate + H2O + Phosphoenolpyruvate => 2-Dehydro-3-deoxy-D-arabino-heptonate 7-phosphate + Phosphate  (cytosol)
   Genes: WP_051220953.1

2. 3-dehydroquinate synthase, EC 4.2.3.4
   2-Dehydro-3-deoxy-D-arabino-heptonate 7-phosphate => 3-Dehydroquinate + Phosphate  (cytosol)
   Genes: WP_027442336.1 or WP_027442337.1

3. 3-dehydroquinate dehydratase, irreversible, EC 4.2.1.10
   3-Dehydroquinate => 3-Dehydroshikimate + H2O  (cytosol)
   Genes: WP_027441948.1 or WP_027443169.1

4. Shikimate dehydrogenase, EC 1.1.1.282
   3-Dehydroshikimate + H+ + NADPH <=> NADP+ + Shikimate  (cytosol)
   Genes: WP_027443261.1

5. Shikimate kinase, EC 2.7.1.71
   ATP + Shikimate => ADP + H+ + Shikimate 5-phosphate  (cytosol)
   Genes: WP_027442336.1

6. 3-phosphoshikimate 1-carboxyvinyltransferase, EC 2.5.1.19
   Phosphoenolpyruvate + Shikimate 5-phosphate <=> 5-O-(1-Carboxyvinyl)-3-phosphoshikimate + Phosphate  (cytosol)
   Genes: WP_027442212.1

7. Chorismate synthase, EC 4.2.3.5
   5-O-(1-Carboxyvinyl)-3-phosphoshikimate => Chorismate + Phosphate  (cytosol)
   Genes: WP_027443673.1

8. Anthranilate synthase, EC 4.1.3.27
   Chorismate + L-Glutamine => Anthranilate + L-Glutamate + H+ + Pyruvate  (cytosol)
   Genes: WP_027442057.1 and WP_084625017.1

9. Anthranilate phosphoribosyltransferase, EC 2.4.2.18
   Anthranilate + 5-Phospho-alpha-D-ribose 1-diphosphate => Diphosphate + N-(5-Phospho-D-ribosyl)anthranilate  (cytosol)
   Genes: WP_027442058.1

10. Phosphoribosylanthranilate isomerase (irreversible), EC 5.3.1.24
   N-(5-Phospho-D-ribosyl)anthranilate => 1-(2-Carboxyphenylamino)-1-deoxy-D-ribulose 5-phosphate  (cytosol)
   Genes: WP_027442230.1

11. Indole-3-glycerol-phosphate synthase, EC 4.1.1.48
   1-(2-Carboxyphenylamino)-1-deoxy-D-ribulose 5-phosphate + H+ => C'-(3-Indolyl)-glycerol 3-phosphate + CO2 + H2O  (cytosol)
   Genes: WP_027442059.1

12. Tryptophan synthase (indoleglycerol phosphate), EC 4.2.1.20
   C'-(3-Indolyl)-glycerol 3-phosphate + L-Serine => Glyceraldehyde 3-phosphate + H2O + L-Tryptophan  (cytosol)
   Genes: WP_027442231.1 and WP_027442232.1

13. Tryptophan synthase (indoleglycerol phosphate), EC 4.2.1.20
   C'-(3-Indolyl)-glycerol 3-phosphate => Glyceraldehyde 3-phosphate + Indole  (cytosol)
   Genes: WP_027442232.1

14. Tryptophan synthase (indole), EC 4.2.1.20
   Indole + L-Serine => H2O + L-Tryptophan  (cytosol)
   Genes: WP_027442231.1

15. Phenylalanine transaminase, EC 2.6.1.9
   2-Oxoglutarate + L-Phenylalanine <=> L-Glutamate + Phenylpyruvate  (cytosol)
   Genes: WP_027442547.1 or WP_027443867.1

16. Tyrosine transaminase, EC 2.6.1.1, 2.6.1.5, 2.6.1.57
   2-Oxoglutarate + L-Tyrosine <=> 3-(4-Hydroxyphenyl)pyruvate + L-Glutamate  (cytosol)
   Genes: WP_027442547.1 or WP_027443867.1

17. Chorismate mutase, EC 5.4.99.5
   Chorismate => Prephenate  (cytosol)
   Genes: WP_027443149.1

18. Prephenate dehydrogenase, EC 1.3.1.12
   NAD+ + Prephenate => 3-(4-Hydroxyphenyl)pyruvate + CO2 + NADH  (cytosol)
   Genes: WP_027442212.1 or WP_027442546.1 or WP_027443149.1

19. Prephenate dehydratase, EC 4.2.1.91
   H+ + Prephenate => CO2 + H2O + Phenylpyruvate  (cytosol)
   Genes: WP_027443646.1